Carbon fixation pathways in prokaryotes - Candidatus Electrothrix sp. GW3-4
KEGG pathway elgw00720
Organism: Candidatus Electrothrix sp. GW3-4 (Prokaryotes > Bacteria > Thermodesulfobacteriota > Electrothrix)
Projected from a reference pathway through KEGG orthologs, so not all of it need apply to this organism.
Only part of this genome's gene assignments is listed here.
Class: Metabolism > Energy metabolism

## Reductive citrate cycle (Arnon-Buchanan cycle) (module M00173, partly present)
(1) Acetyl-CoA => Pyruvate. 2 Reduced ferredoxin + Acetyl-CoA + CO2 + 2 H+ <=> 2 Oxidized ferredoxin + Pyruvate + CoA (R01196, EC 1.2.7.1, 1.2.7.11). Catalysed by 2-oxoglutarate/2-oxoacid ferredoxin oxidoreductase subunit alpha: WGN25_07475; pyruvate-ferredoxin/flavodoxin oxidoreductase: nifJ (WGN25_10135). Alternatively: Pyruvate + CoA + Oxidized flavodoxin <=> Acetyl-CoA + CO2 + Reduced flavodoxin (R10866, EC 1.2.8.1). Catalysed by pyruvate-ferredoxin/flavodoxin oxidoreductase: nifJ.
(2) Pyruvate => Phosphoenolpyruvate. ATP + Pyruvate + H2O <=> AMP + Phosphoenolpyruvate + Orthophosphate (R00199, EC 2.7.9.2). Catalysed by pyruvate, water dikinase: ppsA (WGN25_05365).
(3) Phosphoenolpyruvate => Oxaloacetate. Orthophosphate + Oxaloacetate <=> H2O + Phosphoenolpyruvate + CO2 (R00345, EC 4.1.1.31). Catalysed by phosphoenolpyruvate carboxylase: ppcA (WGN25_05180).
(4) Oxaloacetate => (S)-Malate. (S)-Malate + NAD+ <=> Oxaloacetate + NADH + H+ (R00342, EC 1.1.1.37). Catalysed by malate dehydrogenase: mdh (WGN25_02990).
(5) (S)-Malate <=> Fumarate. Reaction R01082.
(6) Fumarate <=> Succinate. Reaction R02164 or R00402.
(7) Succinate => Succinyl-CoA. ATP + Succinate + CoA <=> ADP + Orthophosphate + Succinyl-CoA (R00405, EC 6.2.1.5). Catalysed by succinyl-CoA synthetase alpha subunit: sucD (WGN25_11940); succinyl-CoA synthetase beta subunit: sucC (WGN25_11950).
(8) Succinyl-CoA => 2-Oxoglutarate. 2 Reduced ferredoxin + Succinyl-CoA + CO2 + 2 H+ <=> 2 Oxidized ferredoxin + 2-Oxoglutarate + CoA (R01197, EC 1.2.7.11, 1.2.7.3). Catalysed by 2-oxoglutarate/2-oxoacid ferredoxin oxidoreductase subunit alpha: WGN25_07475.
(9) 2-Oxoglutarate => Isocitrate. Reaction R00267.
(10) Isocitrate => cis-Aconitate. Isocitrate <=> cis-Aconitate + H2O (R01900, EC 4.2.1.3). Catalysed by aconitate hydratase A / 2-methylisocitrate dehydratase: acnA (WGN25_07270).
(11) cis-Aconitate => Citrate. Citrate <=> cis-Aconitate + H2O (R01325, EC 4.2.1.3). Catalysed by aconitate hydratase A / 2-methylisocitrate dehydratase: acnA.
(12) Citrate => (3S)-Citryl-CoA. Reaction R01322.
(13) (3S)-Citryl-CoA => Oxaloacetate + Acetyl-CoA. Reaction R00354.

## Further reactions
* (R)-Methylmalonyl-CoA <=> Succinyl-CoA (R00833, EC 5.4.99.2). Catalysed by methylmalonyl-CoA mutase, N-terminal domain: WGN25_01860.
* CO2 => CO. CO + H2O + 2 Oxidized ferredoxin <=> CO2 + 2 Reduced ferredoxin + 2 H+ (R07157, EC 1.2.7.4). Catalysed by anaerobic carbon-monoxide dehydrogenase iron sulfur subunit: WGN25_10185; anaerobic carbon-monoxide dehydrogenase catalytic subunit: cooS (WGN25_10175), cooS (WGN25_12505).
* 10-Formyltetrahydrofolate => 5,10-Methenyltetrahydrofolate. 5,10-Methenyltetrahydrofolate + H2O <=> 10-Formyltetrahydrofolate + H+ (R01655, EC 3.5.4.9). Catalysed by methylenetetrahydrofolate dehydrogenase (NADP+) / methenyltetrahydrofolate cyclohydrolase: folD (WGN25_12510).
* 5,10-Methenyltetrahydrofolate => 5,10-Methylenetetrahydrofolate. 5,10-Methylenetetrahydrofolate + NADP+ <=> 5,10-Methenyltetrahydrofolate + NADPH (R01220, EC 1.5.1.5). Catalysed by methylenetetrahydrofolate dehydrogenase (NADP+) / methenyltetrahydrofolate cyclohydrolase: folD.
* CO + 5-Methyltetrahydrofolate => Acetyl-CoA + Tetrahydrofolate. Tetrahydrofolate + Acetyl-CoA <=> 5-Methyltetrahydrofolate + CoA + CO (R10243, EC 2.3.1.169). Catalysed by acetyl-CoA decarbonylase/synthase, CODH/ACS complex subunit gamma: acsC (WGN25_12490); acetyl-CoA synthase: acsB (WGN25_12495).
* Acetate => Acetyl-CoA. ATP + Acetate + CoA <=> AMP + Diphosphate + Acetyl-CoA (R00235, EC 6.2.1.1). Catalysed by acetyl-CoA synthetase: acs (WGN25_03250).
